Target: Pknox2
Organism: Mus musculus (translated from human by orthology)
Identifier: Q8BG99
Protein name: Homeobox protein PKNOX2

Regulation collected from pathway and interaction resources:
1. Ar (Androgen receptor) regulates transcription of Pknox2 [HTRIdb; PMID 20610535]
2. Binding partners, no direction known: Pbx4 [HINT, HuRI, IntAct; PMID 33961781, 32296183]